Organism: Ceratophyllum demersum
Source: MapMan bin assignment (PLAZA 5.0)

Genes assigned to this bin (3):
- CDE02G1216
- CDE02G3334
- CDE08G1503

MapMan bin: External stimuli response > light > red/far red light > PHY-A translocation regulator (FHY1/FHL)
Identifier: 26.1.1.2
Parent bin: External stimuli response > light > red/far red light
